Dimethylallyl diphosphate biosynthesis in Halalkalibacter nanhaiisediminis

Class: Isoprenoid biosynthesis. Proteins placed by automatic annotation (unreviewed entries).

Sub-pathway: dimethylallyl diphosphate from (2E)-4-hydroxy-3-methylbutenyl diphosphate
Step 1 of 1: 4-hydroxy-3-methylbut-2-enyl diphosphate reductase (EC 1.17.7.4). Genes: ispH (IQ10_01089, A0A562QNX4)
  isopentenyl diphosphate + 2 oxidized [2Fe-2S]-[ferredoxin] + H2O = (2E)-4-hydroxy-3-methylbut-2-enyl diphosphate + 2 reduced [2Fe-2S]-[ferredoxin] + 2 H(+) [RHEA:24488]
  dimethylallyl diphosphate + 2 oxidized [2Fe-2S]-[ferredoxin] + H2O = (2E)-4-hydroxy-3-methylbut-2-enyl diphosphate + 2 reduced [2Fe-2S]-[ferredoxin] + 2 H(+) [RHEA:24825]
